Fatty acid oxidation in Clostridiales sp 1 7 47FAA
Subsystem of AGORA2 Clostridiales sp 1 7 47FAA, a genome-scale metabolic model of Clostridiales sp 1 7 47FAA, version 2.01. It holds 8 reactions and 6 genes.

1. acetyl-CoA C-acyltransferase (butanoyl-CoA) (r), EC 2.3.1.16
   Acetyl-CoA + Butanoyl-CoA ⇌ 3-Oxohexanoyl-CoA + CoA  (cytosol)
   Genes: 457421.5.peg.2032 or 457421.5.peg.2032 or 457421.5.peg.5568 or 457421.5.peg.5568
   MetaNetX MNXR343

2. acetyl-CoA C-acyltransferase (hexanoyl-CoA) (r), EC 2.3.1.16
   Acetyl-CoA + Hexanoyl-CoA (n-C6:0CoA) ⇌ 3-Oxooctanoyl-CoA + CoA  (cytosol)
   Genes: 457421.5.peg.2032 or 457421.5.peg.5568
   MetaNetX MNXR344

3. acetyl-CoA C-acyltransferase (octanoyl-CoA) (r), EC 2.3.1.16
   Acetyl-CoA + Octanoyl-CoA (n-C8:0CoA) ⇌ 3-Oxodecanoyl-CoA + CoA  (cytosol)
   Genes: 457421.5.peg.2032 or 457421.5.peg.5568
   MetaNetX MNXR345

4. acetyl-CoA C-acyltransferase (decanoyl-CoA) (r), EC 2.3.1.16
   Acetyl-CoA + Decanoyl-CoA (n-C10:0CoA) ⇌ 3-Oxododecanoyl-CoA + CoA  (cytosol)
   Genes: 457421.5.peg.2032 or 457421.5.peg.5568
   MetaNetX MNXR346

5. acetyl-CoA C-acyltransferase (dodecanoyl-CoA) (r), EC 2.3.1.16
   Acetyl-CoA + Dodecanoyl-CoA (n-C12:0CoA) ⇌ 3-Oxotetradecanoyl-CoA + CoA  (cytosol)
   Genes: 457421.5.peg.2032 or 457421.5.peg.5568
   MetaNetX MNXR347

6. acetyl-CoA C-acyltransferase (tetradecanoyl-CoA) (r), EC 2.3.1.16
   Acetyl-CoA + Tetradecanoyl-CoA (n-C14:0CoA) ⇌ 3-oxopalmitoyl-CoA(4-) + CoA  (cytosol)
   Genes: 457421.5.peg.2032 or 457421.5.peg.5568
   MetaNetX MNXR348

7. Acetyl Coenzyme A Acp Transacylase, EC 2.3.1.38
   acyl carrier protein + Acetyl-CoA ⇌ Acetyl-ACP + CoA  (cytosol)
   Genes: 457421.5.peg.5764 and 457421.5.peg.5769
   MetaNetX MNXR35617

8. Malonyl Coenzyme A-Acp Transacylase, EC 2.3.1.85
   acyl carrier protein + Malonyl-CoA ⇌ CoA + Malonyl-[acyl-carrier protein]  (cytosol)
   Genes: 457421.5.peg.3509 or 457421.5.peg.5766
   MetaNetX MNXR35619